Organism: Seongchinamella sediminis. Proteins placed by automatic annotation (unreviewed entries).

Sub-pathway: L-tryptophan from chorismate
Step 1 of 5: anthranilate synthase (EC 4.1.3.27). Genes: trpE (DWB85_13865, A0A3L7DUB6)
  chorismate + L-glutamine = anthranilate + pyruvate + L-glutamate + H(+) [RHEA:21732]
Step 2 of 5: anthranilate phosphoribosyltransferase (EC 2.4.2.18). Genes: trpD (DWB85_13855, A0A3L7DVL9)
  N-(5-phospho-beta-D-ribosyl)anthranilate + diphosphate = 5-phospho-alpha-D-ribose 1-diphosphate + anthranilate [RHEA:11768]
Step 3 of 5: phosphoribosylanthranilate isomerase (EC 5.3.1.24). Genes: trpF (DWB85_05400, A0A3L7E0F5)
  N-(5-phospho-beta-D-ribosyl)anthranilate = 1-(2-carboxyphenylamino)-1-deoxy-D-ribulose 5-phosphate [RHEA:21540]
Step 4 of 5: indole-3-glycerol-phosphate synthase (EC 4.1.1.48). Genes: trpC (DWB85_13850, A0A3L7DUH3)
  1-(2-carboxyphenylamino)-1-deoxy-D-ribulose 5-phosphate + H(+) = (1S,2R)-1-C-(indol-3-yl)glycerol 3-phosphate + CO2 + H2O [RHEA:23476]
Step 5 of 5: tryptophan synthase (EC 4.2.1.20). Genes: trpA (DWB85_05410, A0A3L7E374), trpB (DWB85_05405, A0A3L7E3I7)
  (1S,2R)-1-C-(indol-3-yl)glycerol 3-phosphate + L-serine = D-glyceraldehyde 3-phosphate + L-tryptophan + H2O [RHEA:10532]

Pathway: L-tryptophan biosynthesis (amino-acid biosynthesis) in Seongchinamella sediminis.
